Organism: Serpentinimonas raichei. Proteins placed by automatic annotation (unreviewed entries).

Sub-pathway: iminoaspartate from L-aspartate (oxidase route)
Step 1 of 1: L-aspartate oxidase (EC 1.4.3.16). Genes: nadB (SRAA_1163, A0A060NI98)
  L-aspartate + O2 = iminosuccinate + H2O2 [RHEA:25876]

Sub-pathway: quinolinate from iminoaspartate
Step 1 of 1: quinolinate synthase (EC 2.5.1.72). Genes: nadA (SRAA_1166, A0A060NJ06)
  iminosuccinate + dihydroxyacetone phosphate = quinolinate + phosphate + 2 H2O + H(+) [RHEA:25888]

Sub-pathway: nicotinate D-ribonucleotide from quinolinate
Step 1 of 1: nicotinate-nucleotide diphosphorylase (carboxylating) (EC 2.4.2.19). Genes: SRAA_0846 (A0A060NIF5)
  nicotinate beta-D-ribonucleotide + CO2 + diphosphate = quinolinate + 5-phospho-alpha-D-ribose 1-diphosphate + 2 H(+) [RHEA:12733]

Sub-pathway: deamido-NAD(+) from nicotinate D-ribonucleotide
Step 1 of 1: nicotinate-nucleotide adenylyltransferase (EC 2.7.7.18). Genes: nadD (SRAA_0793, A0A060NHM2)
  nicotinate beta-D-ribonucleotide + ATP + H(+) = deamido-NAD(+) + diphosphate [RHEA:22860]

Sub-pathway: NAD(+) from deamido-NAD(+) (L-Gln route)
Step 1 of 1: NAD(+) synthase (glutamine-hydrolyzing) (EC 6.3.5.1). Genes: nadE (SRAA_1589, A0A060NPK1)
  deamido-NAD(+) + L-glutamine + ATP + H2O = L-glutamate + AMP + diphosphate + NAD(+) + H(+) [RHEA:24384]

Pathway: NAD(+) biosynthesis (cofactor biosynthesis) in Serpentinimonas raichei.
